Histidine metabolism in Tropicibacter multivorans CECT 7557
Subsystem of EMBL GEMs Tropicibacter multivorans CECT 7557, a genome-scale metabolic model of Tropicibacter multivorans CECT 7557. It holds 15 reactions and 19 genes.
The model file names no subsystems; reactions are grouped by the subsystem or pathway that their identifiers have in BiGG, VMH, KEGG or MetaCyc, so a group may be only a fragment of its pathway.

reaction | equation | compartment | EC | gene rule | PMID
Phosphoribosylpyrophosphate synthetase | ATP + Alpha-D-Ribose 5-phosphate <=> AMP + H+ + 5-Phospho-alpha-D-ribose 1-diphosphate | cytosol | 2.7.6.1 | WP_058289369.1 | -
ATP phosphoribosyltransferase | ATP + 5-Phospho-alpha-D-ribose 1-diphosphate => Diphosphate + 1-(5-Phosphoribosyl)-ATP | cytosol | 2.4.2.17 | WP_058289295.1 | -
Phosphoribosyl-ATP pyrophosphatase | H2O + 1-(5-Phosphoribosyl)-ATP => H+ + Diphosphate + 1-(5-Phosphoribosyl)-AMP | cytosol | 3.6.1.31 | WP_058290810.1 or WP_058291749.1 | -
Phosphoribosyl-AMP cyclohydrolase | H2O + 1-(5-Phosphoribosyl)-AMP => 1-(5-Phosphoribosyl)-5-[(5-phosphoribosylamino)methylideneamino]imidazole-4-carboxamide | cytosol | 3.5.4.19 | WP_058290810.1 or WP_058291749.1 | -
1-(5-phosphoribosyl)-5-[(5-phosphoribosylamino)methylideneamino)imidazole-4-carboxamide isomerase | 1-(5-Phosphoribosyl)-5-[(5-phosphoribosylamino)methylideneamino]imidazole-4-carboxamide <=> 5-[(5-phospho-1-deoxyribulos-1-ylamino)methylideneamino]-1-(5-phosphoribosyl)imidazole-4-carboxamide | cytosol | 5.3.1.16 | WP_058290813.1 or WP_058291472.1 | -
Imidazole-glycerol-3-phosphate synthase | L-Glutamine + 5-[(5-phospho-1-deoxyribulos-1-ylamino)methylideneamino]-1-(5-phosphoribosyl)imidazole-4-carboxamide => 5-Amino-1-(5-Phospho-D-ribosyl)imidazole-4-carboxamide + D-erythro-1-(Imidazol-4-yl)glycerol 3-phosphate + L-Glutamate + H+ | cytosol | 4.1.3.- | WP_058290811.1 and WP_058290816.1 | -
Imidazoleglycerol-phosphate dehydratase | D-erythro-1-(Imidazol-4-yl)glycerol 3-phosphate => H2O + 3-(Imidazol-4-yl)-2-oxopropyl phosphate | cytosol | 4.2.1.19 | WP_058290817.1 | -
Histidinol-phosphate transaminase | L-Glutamate + 3-(Imidazol-4-yl)-2-oxopropyl phosphate => 2-Oxoglutarate + L-Histidinol phosphate | cytosol | 2.6.1.9 | WP_058289353.1 | -
Histidinol-phosphatase | H2O + L-Histidinol phosphate => L-Histidinol + Phosphate | cytosol | 3.1.3.15 | WP_058291315.1 | -
Histidinol dehydrogenase | H2O + L-Histidinol + 2 NAD+ => 3 H+ + L-Histidine + 2 NADH | cytosol | 1.1.1.23 | WP_058288187.1 or WP_058290769.1 | -
Histidase r | L-Histidine => Ammonium + Urocanate | cytosol | 4.3.1.3 | WP_058289970.1 or WP_058290042.1 | -
Urocanase | H2O + Urocanate => 4-Imidazolone-5-propanoate | cytosol | 4.2.1.49 | WP_058290044.1 | -
Imidazolonepropionase | H2O + 4-Imidazolone-5-propanoate => H+ + N-Formimidoyl-L-glutamate | cytosol | 3.5.2.7 | WP_058290041.1 | -
FORGLUIH | 2 H+ + H2O + N-Formimidoyl-L-glutamate => Ammonia + N-Formyl-L-glutamate | cytosol | 3.5.3.13 | WP_058290045.1 | -
N-Formyl-L-glutamate amidohydrolase | H2O + N-Formyl-L-glutamate => Formate + L-Glutamate + 2 H+ | cytosol | 3.5.1.68 | WP_058290043.1 | -

Genes: WP_058289295.1, WP_058290045.1, WP_058289970.1, WP_058290042.1, WP_058288187.1, WP_058290769.1, WP_058291315.1, WP_058289353.1, WP_058290811.1, WP_058290816.1, WP_058290817.1, WP_058290041.1, WP_058290043.1, WP_058290810.1, WP_058291749.1, WP_058290813.1, WP_058291472.1, WP_058289369.1, WP_058290044.1